Pathway: Fatty acid biosynthesis - Coprobacter secundus subsp. similis
KEGG pathway copr00061
Organism: Coprobacter secundus subsp. similis (Prokaryotes > Bacteria > Bacteroidota > Coprobacter)
Genes are placed on KEGG's reference pathway by orthology. The organism may not use every step.
Class: Metabolism > Lipid metabolism

[Fatty acid biosynthesis, elongation (module M00083, complete in this genome)]
1) Acetyl-[acyl-carrier protein] + Malonyl-[acyl-carrier protein] => Acetoacetyl-[acp]. Acetyl-[acyl-carrier protein] + Malonyl-[acyl-carrier protein] <=> Acetoacetyl-[acp] + CO2 + Acyl-carrier protein (R04355, EC 2.3.1.179). Catalysed by 3-oxoacyl-[acyl-carrier-protein] synthase II: Cop2CBH44_24130.
2) Acetoacetyl-[acp] <=> (3R)-3-Hydroxybutanoyl-[acyl-carrier protein]. (3R)-3-Hydroxybutanoyl-[acyl-carrier protein] + NADP+ <=> Acetoacetyl-[acp] + NADPH + H+ (R04533, EC 1.1.1.100). Catalysed by 3-oxoacyl-[acyl-carrier protein] reductase: Cop2CBH44_07320.
3) (3R)-3-Hydroxybutanoyl-[acyl-carrier protein] <=> But-2-enoyl-[acyl-carrier protein]. (3R)-3-Hydroxybutanoyl-[acyl-carrier protein] <=> But-2-enoyl-[acyl-carrier protein] + H2O (R04428, EC 4.2.1.59). Catalysed by UDP-3-O-[3-hydroxymyristoyl] N-acetylglucosamine deacetylase / 3-hydroxyacyl-[acyl-carrier-protein] dehydratase: lpxC_fabZ (Cop2CBH44_27710).
4) But-2-enoyl-[acyl-carrier protein] <=> Butyryl-[acp]. Butyryl-[acp] + NAD+ <=> But-2-enoyl-[acyl-carrier protein] + NADH + H+ (R04429, EC 1.3.1.9). Catalysed by enoyl-[acyl-carrier protein] reductase I: Cop2CBH44_19030. Alternatively: Butyryl-[acp] + NADP+ <=> But-2-enoyl-[acyl-carrier protein] + NADPH + H+ (R04430, EC 1.3.1.10). Catalysed by enoyl-[acyl-carrier protein] reductase I: Cop2CBH44_19030.
5) Butyryl-[acp] + Malonyl-[acyl-carrier protein] => 3-Oxohexanoyl-[acp]. Butyryl-[acp] + Malonyl-[acyl-carrier protein] <=> 3-Oxohexanoyl-[acp] + CO2 + Acyl-carrier protein (R04952, EC 2.3.1.179). Catalysed by 3-oxoacyl-[acyl-carrier-protein] synthase II: Cop2CBH44_24130.
6) 3-Oxohexanoyl-[acp] <=> (3R)-3-Hydroxyhexanoyl-[acyl-carrier protein]. (3R)-3-Hydroxyhexanoyl-[acyl-carrier protein] + NADP+ <=> 3-Oxohexanoyl-[acp] + NADPH + H+ (R04953, EC 1.1.1.100). Catalysed by 3-oxoacyl-[acyl-carrier protein] reductase: Cop2CBH44_07320.
7) (3R)-3-Hydroxyhexanoyl-[acyl-carrier protein] <=> trans-Hex-2-enoyl-[acp]. (3R)-3-Hydroxyhexanoyl-[acyl-carrier protein] <=> trans-Hex-2-enoyl-[acp] + H2O (R04954, EC 4.2.1.59). Catalysed by UDP-3-O-[3-hydroxymyristoyl] N-acetylglucosamine deacetylase / 3-hydroxyacyl-[acyl-carrier-protein] dehydratase: lpxC_fabZ.
8) trans-Hex-2-enoyl-[acp] <=> Hexanoyl-[acp]. Hexanoyl-[acp] + NAD+ <=> trans-Hex-2-enoyl-[acp] + NADH + H+ (R04955, EC 1.3.1.9). Catalysed by enoyl-[acyl-carrier protein] reductase I: Cop2CBH44_19030. Alternatively: Hexanoyl-[acp] + NADP+ <=> trans-Hex-2-enoyl-[acp] + NADPH + H+ (R04956, EC 1.3.1.10). Catalysed by enoyl-[acyl-carrier protein] reductase I: Cop2CBH44_19030.
9) Hexanoyl-[acp] + Malonyl-[acyl-carrier protein] => 3-Oxooctanoyl-[acp]. Hexanoyl-[acp] + Malonyl-[acyl-carrier protein] <=> 3-Oxooctanoyl-[acp] + CO2 + Acyl-carrier protein (R04957, EC 2.3.1.179). Catalysed by 3-oxoacyl-[acyl-carrier-protein] synthase II: Cop2CBH44_24130.
10) 3-Oxooctanoyl-[acp] <=> (3R)-3-Hydroxyoctanoyl-[acyl-carrier protein]. (3R)-3-Hydroxyoctanoyl-[acyl-carrier protein] + NADP+ <=> 3-Oxooctanoyl-[acp] + NADPH + H+ (R04536, EC 1.1.1.100). Catalysed by 3-oxoacyl-[acyl-carrier protein] reductase: Cop2CBH44_07320.
11) (3R)-3-Hydroxyoctanoyl-[acyl-carrier protein] <=> trans-Oct-2-enoyl-[acp]. (3R)-3-Hydroxyoctanoyl-[acyl-carrier protein] <=> trans-Oct-2-enoyl-[acp] + H2O (R04537, EC 4.2.1.59). Catalysed by UDP-3-O-[3-hydroxymyristoyl] N-acetylglucosamine deacetylase / 3-hydroxyacyl-[acyl-carrier-protein] dehydratase: lpxC_fabZ.
12) trans-Oct-2-enoyl-[acp] <=> Octanoyl-[acp]. Octanoyl-[acp] + NAD+ <=> trans-Oct-2-enoyl-[acp] + NADH + H+ (R04958, EC 1.3.1.9). Catalysed by enoyl-[acyl-carrier protein] reductase I: Cop2CBH44_19030. Alternatively: Octanoyl-[acp] + NADP+ <=> trans-Oct-2-enoyl-[acp] + NADPH + H+ (R04959, EC 1.3.1.10). Catalysed by enoyl-[acyl-carrier protein] reductase I: Cop2CBH44_19030.
13) Octanoyl-[acp] + Malonyl-[acyl-carrier protein] => 3-Oxodecanoyl-[acp]. Octanoyl-[acp] + Malonyl-[acyl-carrier protein] <=> 3-Oxodecanoyl-[acp] + CO2 + Acyl-carrier protein (R04960, EC 2.3.1.179). Catalysed by 3-oxoacyl-[acyl-carrier-protein] synthase II: Cop2CBH44_24130.
14) 3-Oxodecanoyl-[acp] <=> (3R)-3-Hydroxydecanoyl-[acyl-carrier protein]. (3R)-3-Hydroxydecanoyl-[acyl-carrier protein] + NADP+ <=> 3-Oxodecanoyl-[acp] + NADPH (R04534, EC 1.1.1.100). Catalysed by 3-oxoacyl-[acyl-carrier protein] reductase: Cop2CBH44_07320.
15) (3R)-3-Hydroxydecanoyl-[acyl-carrier protein] <=> trans-Dec-2-enoyl-[acp]. (3R)-3-Hydroxydecanoyl-[acyl-carrier protein] <=> trans-Dec-2-enoyl-[acp] + H2O (R04535, EC 4.2.1.59). Catalysed by UDP-3-O-[3-hydroxymyristoyl] N-acetylglucosamine deacetylase / 3-hydroxyacyl-[acyl-carrier-protein] dehydratase: lpxC_fabZ.
16) trans-Dec-2-enoyl-[acp] <=> Decanoyl-[acp]. Decanoyl-[acp] + NAD+ <=> trans-Dec-2-enoyl-[acp] + NADH + H+ (R04961, EC 1.3.1.9). Catalysed by enoyl-[acyl-carrier protein] reductase I: Cop2CBH44_19030. Alternatively: Decanoyl-[acp] + NADP+ <=> trans-Dec-2-enoyl-[acp] + NADPH + H+ (R04962, EC 1.3.1.10). Catalysed by enoyl-[acyl-carrier protein] reductase I: Cop2CBH44_19030.
17) Decanoyl-[acp] + Malonyl-[acyl-carrier protein] => 3-Oxododecanoyl-[acp]. Decanoyl-[acp] + Malonyl-[acyl-carrier protein] <=> 3-Oxododecanoyl-[acp] + CO2 + Acyl-carrier protein (R04963, EC 2.3.1.179). Catalysed by 3-oxoacyl-[acyl-carrier-protein] synthase II: Cop2CBH44_24130.
18) 3-Oxododecanoyl-[acp] <=> (3R)-3-Hydroxydodecanoyl-[acyl-carrier protein]. (3R)-3-Hydroxydodecanoyl-[acyl-carrier protein] + NADP+ <=> 3-Oxododecanoyl-[acp] + NADPH + H+ (R04964, EC 1.1.1.100). Catalysed by 3-oxoacyl-[acyl-carrier protein] reductase: Cop2CBH44_07320.
19) (3R)-3-Hydroxydodecanoyl-[acyl-carrier protein] <=> trans-Dodec-2-enoyl-[acp]. (3R)-3-Hydroxydodecanoyl-[acyl-carrier protein] <=> trans-Dodec-2-enoyl-[acp] + H2O (R04965, EC 4.2.1.59). Catalysed by UDP-3-O-[3-hydroxymyristoyl] N-acetylglucosamine deacetylase / 3-hydroxyacyl-[acyl-carrier-protein] dehydratase: lpxC_fabZ.
20) trans-Dodec-2-enoyl-[acp] <=> Dodecanoyl-[acyl-carrier protein]. Dodecanoyl-[acyl-carrier protein] + NAD+ <=> trans-Dodec-2-enoyl-[acp] + NADH + H+ (R04724, EC 1.3.1.9). Catalysed by enoyl-[acyl-carrier protein] reductase I: Cop2CBH44_19030. Alternatively: Dodecanoyl-[acyl-carrier protein] + NADP+ <=> trans-Dodec-2-enoyl-[acp] + NADPH + H+ (R04725, EC 1.3.1.10). Catalysed by enoyl-[acyl-carrier protein] reductase I: Cop2CBH44_19030.
21) Dodecanoyl-[acyl-carrier protein] + Malonyl-[acyl-carrier protein] => 3-Oxotetradecanoyl-[acp]. Dodecanoyl-[acyl-carrier protein] + Malonyl-[acyl-carrier protein] <=> 3-Oxotetradecanoyl-[acp] + CO2 + Acyl-carrier protein (R04726, EC 2.3.1.179). Catalysed by 3-oxoacyl-[acyl-carrier-protein] synthase II: Cop2CBH44_24130.
22) 3-Oxotetradecanoyl-[acp] <=> (3R)-3-Hydroxytetradecanoyl-[acyl-carrier protein]. (3R)-3-Hydroxytetradecanoyl-[acyl-carrier protein] + NADP+ <=> 3-Oxotetradecanoyl-[acp] + NADPH + H+ (R04566, EC 1.1.1.100). Catalysed by 3-oxoacyl-[acyl-carrier protein] reductase: Cop2CBH44_07320.
23) (3R)-3-Hydroxytetradecanoyl-[acyl-carrier protein] <=> trans-Tetradec-2-enoyl-[acp]. (3R)-3-Hydroxytetradecanoyl-[acyl-carrier protein] <=> trans-Tetradec-2-enoyl-[acp] + H2O (R04568, EC 4.2.1.59). Catalysed by UDP-3-O-[3-hydroxymyristoyl] N-acetylglucosamine deacetylase / 3-hydroxyacyl-[acyl-carrier-protein] dehydratase: lpxC_fabZ.
24) trans-Tetradec-2-enoyl-[acp] <=> Tetradecanoyl-[acp]. Tetradecanoyl-[acp] + NAD+ <=> trans-Tetradec-2-enoyl-[acp] + NADH + H+ (R04966, EC 1.3.1.9). Catalysed by enoyl-[acyl-carrier protein] reductase I: Cop2CBH44_19030. Alternatively: Tetradecanoyl-[acp] + NADP+ <=> trans-Tetradec-2-enoyl-[acp] + NADPH + H+ (R04967, EC 1.3.1.10). Catalysed by enoyl-[acyl-carrier protein] reductase I: Cop2CBH44_19030.
25) Tetradecanoyl-[acp] + Malonyl-[acyl-carrier protein] => 3-Oxohexadecanoyl-[acp]. Tetradecanoyl-[acp] + Malonyl-[acyl-carrier protein] <=> 3-Oxohexadecanoyl-[acp] + CO2 + Acyl-carrier protein (R04968, EC 2.3.1.179). Catalysed by 3-oxoacyl-[acyl-carrier-protein] synthase II: Cop2CBH44_24130.
26) 3-Oxohexadecanoyl-[acp] <=> (3R)-3-Hydroxypalmitoyl-[acyl-carrier protein]. (3R)-3-Hydroxypalmitoyl-[acyl-carrier protein] + NADP+ <=> 3-Oxohexadecanoyl-[acp] + NADPH + H+ (R04543, EC 1.1.1.100). Catalysed by 3-oxoacyl-[acyl-carrier protein] reductase: Cop2CBH44_07320.
27) (3R)-3-Hydroxypalmitoyl-[acyl-carrier protein] <=> trans-Hexadec-2-enoyl-[acp]. (3R)-3-Hydroxypalmitoyl-[acyl-carrier protein] <=> trans-Hexadec-2-enoyl-[acp] + H2O (R04544, EC 4.2.1.59). Catalysed by UDP-3-O-[3-hydroxymyristoyl] N-acetylglucosamine deacetylase / 3-hydroxyacyl-[acyl-carrier-protein] dehydratase: lpxC_fabZ.
28) trans-Hexadec-2-enoyl-[acp] <=> Hexadecanoyl-[acp]. Hexadecanoyl-[acp] + NAD+ <=> trans-Hexadec-2-enoyl-[acp] + NADH + H+ (R04969, EC 1.3.1.9). Catalysed by enoyl-[acyl-carrier protein] reductase I: Cop2CBH44_19030. Alternatively: Hexadecanoyl-[acp] + NADP+ <=> trans-Hexadec-2-enoyl-[acp] + NADPH + H+ (R04970, EC 1.3.1.10). Catalysed by enoyl-[acyl-carrier protein] reductase I: Cop2CBH44_19030.

[Fatty acid biosynthesis, initiation (module M00082, partly present)]
1) Acetyl-CoA <=> Malonyl-CoA. ATP + Acetyl-CoA + HCO3- <=> ADP + Orthophosphate + Malonyl-CoA (R00742, EC 6.4.1.2). Catalysed by acetyl-CoA carboxylase, biotin carboxylase subunit: Cop2CBH44_13340.
2) Malonyl-CoA => Malonyl-[acyl-carrier protein]. Malonyl-CoA + Acyl-carrier protein <=> CoA + Malonyl-[acyl-carrier protein] (R01626, EC 2.3.1.39). Catalysed by [acyl-carrier-protein] S-malonyltransferase: Cop2CBH44_16740.
3) From the substrate of step 1: Acetyl-CoA => Acetyl-[acyl-carrier protein]. Reaction R01624. No gene is listed for this step.
4) Acetyl-[acyl-carrier protein] + Malonyl-[acyl-carrier protein] => Acetoacetyl-[acp]. Reaction R04355 (Cop2CBH44_24130), as in step 1 of module M00083.
- Alternative to steps 3-4: Acetyl-CoA + Malonyl-[acyl-carrier protein] => Acetoacetyl-[acp]. Acetyl-CoA + Malonyl-[acyl-carrier protein] <=> Acetoacetyl-[acp] + CoA + CO2 (R10707, EC 2.3.1.180). Catalysed by 3-oxoacyl-[acyl-carrier-protein] synthase III: fabH1 (Cop2CBH44_07330), fabH2 (Cop2CBH44_19400).

[Further reactions]
- Hexadecanoic acid => Palmitoyl-CoA. ATP + Hexadecanoic acid + CoA <=> AMP + Palmitoyl-CoA + Diphosphate (R01280, EC 6.2.1.3). Catalysed by long-chain-fatty-acid---CoA ligase: Cop2CBH44_06480, Cop2CBH44_19360, Cop2CBH44_26310.
- Acyl-[acyl-carrier protein] + Malonyl-[acyl-carrier protein] => 3-Oxoacyl-[acyl-carrier protein]. Acyl-[acyl-carrier protein] + Malonyl-[acyl-carrier protein] <=> 3-Oxoacyl-[acyl-carrier protein] + CO2 + Acyl-carrier protein (R02768, EC 2.3.1.179). Catalysed by 3-oxoacyl-[acyl-carrier-protein] synthase II: Cop2CBH44_24130.
- 3-Oxoacyl-[acyl-carrier protein] <=> (3R)-3-Hydroxyacyl-[acyl-carrier protein]. (3R)-3-Hydroxyacyl-[acyl-carrier protein] + NADP+ <=> 3-Oxoacyl-[acyl-carrier protein] + NADPH + H+ (R02767, EC 1.1.1.100). Catalysed by 3-oxoacyl-[acyl-carrier protein] reductase: Cop2CBH44_07320.
- (3R)-3-Hydroxyacyl-[acyl-carrier protein] <=> trans-2,3-Dehydroacyl-[acyl-carrier protein]. (3R)-3-Hydroxyacyl-[acyl-carrier protein] <=> trans-2,3-Dehydroacyl-[acyl-carrier protein] + H2O (R10208, EC 4.2.1.59). Catalysed by UDP-3-O-[3-hydroxymyristoyl] N-acetylglucosamine deacetylase / 3-hydroxyacyl-[acyl-carrier-protein] dehydratase: lpxC_fabZ.
- trans-2,3-Dehydroacyl-[acyl-carrier protein] <=> Acyl-[acyl-carrier protein]. Acyl-[acyl-carrier protein] + NAD+ <=> trans-2,3-Dehydroacyl-[acyl-carrier protein] + NADH + H+ (R01403, EC 1.3.1.9). Catalysed by enoyl-[acyl-carrier protein] reductase I: Cop2CBH44_19030.
- trans-2,3-Dehydroacyl-[acyl-carrier protein] <=> Acyl-[acyl-carrier protein]. Acyl-[acyl-carrier protein] + NADP+ <=> trans-2,3-Dehydroacyl-[acyl-carrier protein] + NADPH + H+ (R01404, EC 1.3.1.10). Catalysed by enoyl-[acyl-carrier protein] reductase I: Cop2CBH44_19030.
- Hexadecanoyl-[acp] + Malonyl-[acyl-carrier protein] => 3-Oxostearoyl-[acp]. Hexadecanoyl-[acp] + Malonyl-[acyl-carrier protein] <=> 3-Oxostearoyl-[acp] + Acyl-carrier protein + CO2 (R07762, EC 2.3.1.179). Catalysed by 3-oxoacyl-[acyl-carrier-protein] synthase II: Cop2CBH44_24130.
- 3-Oxostearoyl-[acp] <=> (3R)-3-Hydroxyoctadecanoyl-[acyl-carrier protein]. 3-Oxostearoyl-[acp] + NADPH + H+ <=> (3R)-3-Hydroxyoctadecanoyl-[acyl-carrier protein] + NADP+ (R07763, EC 1.1.1.100). Catalysed by 3-oxoacyl-[acyl-carrier protein] reductase: Cop2CBH44_07320.
- (2E)-Octadecenoyl-[acp] <=> Octadecanoyl-[acyl-carrier protein]. (2E)-Octadecenoyl-[acp] + NADH + H+ <=> Octadecanoyl-[acyl-carrier protein] + NAD+ (R07765, EC 1.3.1.9). Catalysed by enoyl-[acyl-carrier protein] reductase I: Cop2CBH44_19030.
- Long-chain fatty acid => Long-chain acyl-CoA. ATP + Long-chain fatty acid + CoA <=> AMP + Diphosphate + Long-chain acyl-CoA (R00390, EC 6.2.1.3). Catalysed by long-chain-fatty-acid---CoA ligase: Cop2CBH44_06480, Cop2CBH44_19360, Cop2CBH44_26310.

[Other genes on the map]
- acpP (Cop2CBH44_24120): acyl carrier protein [K02078]

[Modules complete in this genome]
- beta-Oxidation, acyl-CoA synthesis (M00086)
- Fatty acid biosynthesis, elongation (M00083)
